Organism: Terasakiella magnetica. Proteins placed by automatic annotation (unreviewed entries).

Sub-pathway: 7,8-dihydroneopterin triphosphate from GTP
Step 1 of 1: GTP cyclohydrolase I (EC 3.5.4.16). Genes: folE (MTBPR1_40100, A0A1C3RIH1)
  GTP + H2O = 7,8-dihydroneopterin 3'-triphosphate + formate + H(+) [RHEA:17473]

Pathway: 7,8-dihydroneopterin triphosphate biosynthesis (cofactor biosynthesis) in Terasakiella magnetica.
